A KEGG organism pathway
Organism: Methylovirgula sp. HY1 (Prokaryotes > Bacteria > Alphaproteobacteria > Methylovirgula)
Derived from the reference map by orthology, which does not show that the pathway is active here.
Only part of this genome's gene assignments is listed here.

[Reactions]
- D-Glucose 1-phosphate => UDP-glucose. UTP + D-Glucose 1-phosphate <=> Diphosphate + UDP-glucose (R00289, EC 2.7.7.9). Catalysed by UTP--glucose-1-phosphate uridylyltransferase: gtaB (MHY1_01669).
- D-Glucose 1-phosphate <=> D-Glucose 6-phosphate (R08639, EC 5.4.2.2). Catalysed by phosphomannomutase / phosphoglucomutase: algC (MHY1_02577).
- D-Glucose 1-phosphate => CDP-glucose. CTP + D-Glucose 1-phosphate <=> Diphosphate + CDP-glucose (R00956, EC 2.7.7.33). Catalysed by glucose-1-phosphate cytidylyltransferase: rfbF (MHY1_p00187).
- D-Glucose => D-Glucose 6-phosphate. ATP + D-Glucose <=> ADP + D-Glucose 6-phosphate (R00299, EC 2.7.1.2). Catalysed by glucokinase: glk (MHY1_p00080).
- D-Glucose 6-phosphate <=> D-Fructose 6-phosphate (R00771, EC 5.3.1.9). Catalysed by glucose-6-phosphate isomerase: pgi (MHY1_02115).
- alpha,alpha'-Trehalose 6-phosphate => alpha,alpha-Trehalose. alpha,alpha'-Trehalose 6-phosphate + H2O <=> alpha,alpha-Trehalose + Orthophosphate (R02778, EC 3.1.3.12). Catalysed by trehalose 6-phosphate phosphatase: otsB (MHY1_02437).
- Cellobiose => D-Glucose. Cellobiose + H2O <=> 2 D-Glucose (R00306, EC 3.2.1.21). Catalysed by beta-glucosidase: MHY1_01403.
- Cellodextrin => Cellobiose + D-Glucose. Cellodextrin + (n-2) H2O <=> (n-2) D-Glucose + Cellobiose (R02887, EC 3.2.1.21). Catalysed by beta-glucosidase: MHY1_01403.
- D-Fructose => D-Fructose 6-phosphate. ATP + D-Fructose <=> ADP + D-Fructose 6-phosphate (R00760, EC 2.7.1.4). Catalysed by fructokinase: mak (MHY1_00997).
- beta-D-Glucoside => D-Glucose. beta-D-Glucoside + H2O <=> D-Glucose + ROH (R03527, EC 3.2.1.21). Catalysed by beta-glucosidase: MHY1_01403.

The pathway described above: Starch and sucrose metabolism - Methylovirgula sp. HY1
KEGG pathway mehy00500
Class: Metabolism > Carbohydrate metabolism
